A KEGG organism pathway
Organism: Candidatus Profftia lariciata (Prokaryotes > Bacteria > Enterobacteria > Profftia)
Genes are placed on KEGG's reference pathway by orthology. The organism may not use every step.

## Reactions
* Glycine => L-Serine. 5,10-Methylenetetrahydrofolate + Glycine + H2O <=> Tetrahydrofolate + L-Serine (R00945, EC 2.1.2.1). Catalysed by glycine hydroxymethyltransferase: glyA (GII40_00021).
* Glycine => Ammonia. Glycine + Tetrahydrofolate + NAD+ <=> 5,10-Methylenetetrahydrofolate + Ammonia + CO2 + NADH + H+ (R01221, EC 1.4.1.27). Catalysed by dihydrolipoyl dehydrogenase: lpdA (GII40_00157).

The pathway described above: Glyoxylate and dicarboxylate metabolism - Candidatus Profftia lariciata
KEGG pathway plar00630
Class: Metabolism > Carbohydrate metabolism
